Archaella in Sandaracinus amylolyticus DSM 53668

Genome GCF_000737325.1 (Myxococcota); 1 of 14 orthologous groups present.

- ArlK, Pre-archaellin peptidase ArlK/FlaK/PibD, includes N-terminal A24 peptidase domain (COG6082): DB32_RS11565 (WP_053232482.1, 182 aa), DB32_RS43145 (WP_053238499.1, 186 aa), DB32_RS47925 (WP_053231153.1, 168 aa)
Not found in this genome: ArlA (COG1681), ArlJ (COG1955), ArlH (COG2874), ArlD (COG3351), ArlC (COG3352), ArlF (COG3353), ArlG (COG3354), AbfR1 (COG3355), ArnR (COG4742), ArlX (COG6090), CheF (COG2469), EarA (COG3373), TbsP (COG6084)
